CTP biosynthesis via salvage pathway in Alishewanella aestuarii B11

Class: Pyrimidine metabolism. Proteins placed by automatic annotation (unreviewed entries).

Sub-pathway: CTP from cytidine
Step 1 of 3: uridine/cytidine kinase (EC 2.7.1.48). Genes: udk (AEST_18630, J2IEZ6)
  cytidine + ATP = CMP + ADP + H(+) [RHEA:24674]
  uridine + ATP = UMP + ADP + H(+) [RHEA:16825]
